# Cyanoamino acid metabolism - Celeribacter ethanolicus
KEGG pathway ceh00460
Organism: Celeribacter ethanolicus (Prokaryotes > Bacteria > Alphaproteobacteria > Celeribacter)
Genes are placed on KEGG's reference pathway by orthology. The organism may not use every step.
Class: Metabolism > Metabolism of other amino acids

[Reactions]
* L-Asparagine => L-Aspartate. L-Asparagine + H2O <=> L-Aspartate + Ammonia (R00485, EC 3.5.1.1). Catalysed by L-asparaginase: CEW89_05560.
* 3-Cyano-L-alanine => gamma-Glutamyl-beta-cyanoalanine. 3-Cyano-L-alanine + L-Glutamate <=> gamma-Glutamyl-beta-cyanoalanine + H2O (R03970, EC 2.3.2.2). Catalysed by gamma-glutamyltranspeptidase / glutathione hydrolase: CEW89_04420.
* 3-Aminopropiononitrile => gamma-Glutamyl-beta-aminopropiononitrile. 3-Aminopropiononitrile + L-Glutamate <=> gamma-Glutamyl-beta-aminopropiononitrile + H2O (R03971, EC 2.3.2.2). Catalysed by gamma-glutamyltranspeptidase / glutathione hydrolase: CEW89_04420.
* Dhurrin => (S)-4-Hydroxymandelonitrile. Dhurrin + H2O <=> (S)-4-Hydroxymandelonitrile + beta-D-Glucose (R10035, EC 3.2.1.21). Catalysed by beta-glucosidase: CEW89_05375.
* Glycine <=> L-Serine. 5,10-Methylenetetrahydrofolate + Glycine + H2O <=> Tetrahydrofolate + L-Serine (R00945, EC 2.1.2.1). Catalysed by glycine hydroxymethyltransferase: glyA (CEW89_15810), glyA (CEW89_18410).
* Prunasin => Mandelonitrile. Prunasin + H2O <=> Mandelonitrile + D-Glucose (R02558, EC 3.2.1.21). Catalysed by beta-glucosidase: CEW89_05375.
* Amygdalin => Prunasin. Prunasin + D-Glucose <=> Amygdalin + H2O (R02985, EC 3.2.1.21). Catalysed by beta-glucosidase: CEW89_05375.
* Lotaustralin => (2R)-2-Hydroxy-2-methylbutanenitrile. Lotaustralin + H2O <=> (2R)-2-Hydroxy-2-methylbutanenitrile + beta-D-Glucose (R10039, EC 3.2.1.21). Catalysed by beta-glucosidase: CEW89_05375.
* Linamarin => Acetone cyanohydrin. Linamarin + H2O <=> Acetone cyanohydrin + beta-D-Glucose (R10040, EC 3.2.1.21). Catalysed by beta-glucosidase: CEW89_05375.
